Pathway: Methane metabolism - Andreesenella acetica
KEGG pathway cace00680
Organism: Andreesenella acetica (Prokaryotes > Bacteria > Clostridia > Andreesenella)
Genes are placed on KEGG's reference pathway by orthology. The organism may not use every step.
Class: Metabolism > Energy metabolism

Methane is metabolized principally by methanotrophs and methanogens in the global carbon cycle. Methanotrophs consume methane as the only source of carbon, while methanogens produce methane as a metabolic byproduct. Methylotrophs, which are microorganisms that can obtain energy for growth by oxidizing one-carbon compounds, such as methanol and methane, are situated between methanotrophs and methanogens. Methanogens can obtain energy for growth by converting a limited number of substrates to methane under anaerobic conditions. Three types of methanogenic pathways are known: CO2 to methane, methanol to methane, and acetate to methane. Methanogens use 2-mercaptoethanesulfonate (CoM; coenzyme M) as the terminal methyl carrier in methanogenesis and have four enzymes for CoM biosynthesis. Coenzyme B-Coenzyme M heterodisulfide reductase (Hdr), requiring for the final reaction steps of methanogenic pathway, is divided into two types: cytoplasmic HdrABC in most methanogens and membrane-bound HdrED in Methanosarcina species. In methanotrophs and methyltrophs methane is oxidized to form formaldehyde, which is at the diverging point for further oxidation to CO2 for energy source and assimilation for biosynthesis. There are three pathways that convert formaldehyde to C2 or C3 compounds: serine pathway, ribulose monophosphate pathway, and xylulose monophosphate pathway. The first two pathways are found in prokaryotes and the third is found in yeast. As a special case of methylotrophs, various amines can be used as carbon sources in trimethylamine metabolism.

Serine biosynthesis, glycerate-3P => serine (module M00020, complete in this genome):
1. 3-Phospho-D-glycerate => 3-Phosphonooxypyruvate. 3-Phospho-D-glycerate + NAD+ <=> 3-Phosphonooxypyruvate + NADH + H+ (R01513, EC 1.1.1.95). Catalysed by D-3-phosphoglycerate dehydrogenase / 2-oxoglutarate reductase: serA2 (CACET_c33560).
2. 3-Phosphonooxypyruvate => O-Phospho-L-serine. O-Phospho-L-serine + 2-Oxoglutarate <=> 3-Phosphonooxypyruvate + L-Glutamate (R04173, EC 2.6.1.52). Catalysed by phosphoserine aminotransferase: serC (CACET_c34740).
3. O-Phospho-L-serine => L-Serine. O-Phospho-L-serine + H2O <=> L-Serine + Orthophosphate (R00582, EC 3.1.3.3). Catalysed by phosphoserine phosphatase: CACET_c19520.

Formaldehyde assimilation, ribulose monophosphate pathway (module M00345, partly present):
1. D-Ribulose 5-phosphate + Formaldehyde => D-arabino-Hex-3-ulose 6-phosphate. Reaction R05338. No gene is listed for this step.
2. D-arabino-Hex-3-ulose 6-phosphate => D-Fructose 6-phosphate. Reaction R05339. No gene is listed for this step.
3. D-Fructose 6-phosphate => D-Fructose 1,6-bisphosphate. ATP + D-Fructose 6-phosphate <=> ADP + D-Fructose 1,6-bisphosphate (R00756, EC 2.7.1.11). Catalysed by 6-phosphofructokinase 1: pfkA (CACET_c32330).
4. D-Fructose 1,6-bisphosphate <=> D-Glyceraldehyde 3-phosphate. D-Fructose 1,6-bisphosphate <=> Glycerone phosphate + D-Glyceraldehyde 3-phosphate (R01068, EC 4.1.2.13). Catalysed by fructose-bisphosphate aldolase, class II: fba (CACET_c28090).

Further reactions:
- Glycine => L-Serine. 5,10-Methylenetetrahydrofolate + Glycine + H2O <=> Tetrahydrofolate + L-Serine (R00945, EC 2.1.2.1). Catalysed by glycine hydroxymethyltransferase: glyA1 (CACET_c17460), glyA2 (CACET_c38010).
- D-Glycerate => 2-Phospho-D-glycerate. D-Glycerate + ATP <=> 2-Phospho-D-glycerate + ADP (R08572, EC 2.7.1.165). Catalysed by glycerate 2-kinase: ttuD (CACET_c11470), gck (CACET_c28990).
- 2-Phospho-D-glycerate <=> Phosphoenolpyruvate. 2-Phospho-D-glycerate <=> Phosphoenolpyruvate + H2O (R00658, EC 4.2.1.11). Catalysed by enolase 1/2/3: eno (CACET_c12390).
- CO2 => Formylmethanofuran. Formylmethanofuran + 2 Oxidized ferredoxin + H2O <=> Methanofuran + 2 Reduced ferredoxin + CO2 + 2 H+ (R03015, EC 1.2.7.12). Catalysed by formylmethanofuran dehydrogenase subunit E: fwdE (CACET_c07900).
- Acetate <=> Acetyl phosphate. ATP + Acetate <=> ADP + Acetyl phosphate (R00315, EC 2.7.2.1). Catalysed by acetate kinase: ackA (CACET_c20710).
- Acetyl-CoA => 5-Methyl-5,6,7,8-tetrahydromethanopterin. Acetyl-CoA + 5,6,7,8-Tetrahydromethanopterin <=> CoA + 5-Methyl-5,6,7,8-tetrahydromethanopterin + CO (R09096). Catalysed by acetyl-CoA decarbonylase/synthase, CODH/ACS complex subunit delta: acsD (CACET_c10290); acetyl-CoA decarbonylase/synthase, CODH/ACS complex subunit gamma: acsC (CACET_c10300).
- Dimethylamine => 2-(Methylthio)ethanesulfonate. Dimethylamine + Coenzyme M <=> 2-(Methylthio)ethanesulfonate + Methylamine (R09999, EC 2.1.1.247, 2.1.1.249). Catalysed by dimethylamine corrinoid protein: CACET_c13000, mtbC2 (CACET_c22410), mtbC3 (CACET_c22530), mtbC5 (CACET_c32470), mtbC6 (CACET_c32500).
- Trimethylamine => 2-(Methylthio)ethanesulfonate. Trimethylamine + Coenzyme M <=> 2-(Methylthio)ethanesulfonate + Dimethylamine (R09124, EC 2.1.1.247, 2.1.1.250). Catalysed by trimethylamine corrinoid protein: mttC1 (CACET_c32420), mtbC7 (CACET_c34460).
- D-Fructose 1,6-bisphosphate => D-Fructose 6-phosphate. D-Fructose 1,6-bisphosphate + H2O <=> D-Fructose 6-phosphate + Orthophosphate (R00762, EC 3.1.3.11). Catalysed by fructose-1,6-bisphosphatase II: glpX1 (CACET_c01900), glpX2 (CACET_c01910).
- CO2 <=> CO. CO + H2O + 2 Oxidized ferredoxin <=> CO2 + 2 Reduced ferredoxin + 2 H+ (R07157, EC 1.2.7.4). Catalysed by anaerobic carbon-monoxide dehydrogenase iron sulfur subunit: CACET_c16210; anaerobic carbon-monoxide dehydrogenase catalytic subunit: acsA1 (CACET_c09110), acsA2 (CACET_c10200), CACET_c16200, acsA3 (CACET_c26140).
- CO => Acetyl-CoA. Acetyl-CoA + Tetrahydrosarcinapterin <=> CoA + 5-Methyl-H4SPT + CO (R10219). Catalysed by acetyl-CoA decarbonylase/synthase, CODH/ACS complex subunit delta: acsD; acetyl-CoA decarbonylase/synthase, CODH/ACS complex subunit gamma: acsC.
- L-Serine => 5,10-Methylenetetrahydromethanopterin. L-Serine + 5,6,7,8-Tetrahydromethanopterin <=> 5,10-Methylenetetrahydromethanopterin + Glycine + H2O (R09099, EC 2.1.2.1). Catalysed by glycine hydroxymethyltransferase: glyA1, glyA2.
- 2-Phospho-D-glycerate <=> 3-Phospho-D-glycerate (R01518, EC 5.4.2.12). Catalysed by 2,3-bisphosphoglycerate-independent phosphoglycerate mutase: gpmI (CACET_c12380); 2,3-bisphosphoglycerate-independent phosphoglycerate mutase: apgM (CACET_c11130).
- Formate => CO2. Formate + NAD+ <=> H+ + CO2 + NADH (R00519, EC 1.17.1.9). Catalysed by formate dehydrogenase major subunit: fdhF (CACET_c07250).
- Formylmethanofuran => Formate. Formylmethanofuran + H2O <=> Formate + Methanofuran (R08060, EC 1.2.7.12). Catalysed by formylmethanofuran dehydrogenase subunit E: fwdE.
- Acetyl-CoA => Pyruvate. 2 Reduced ferredoxin + Acetyl-CoA + CO2 + 2 H+ <=> 2 Oxidized ferredoxin + Pyruvate + CoA (R01196, EC 1.2.7.1). Catalysed by pyruvate ferredoxin oxidoreductase alpha subunit: CACET_c05520, porA (CACET_c25340); pyruvate ferredoxin oxidoreductase beta subunit: porB1 (CACET_c05530), porB2 (CACET_c25350); pyruvate ferredoxin oxidoreductase delta subunit: porD1 (CACET_c05510), porD2 (CACET_c25370); pyruvate ferredoxin oxidoreductase gamma subunit: porG1 (CACET_c05500), porG2 (CACET_c25360).

Compounds on the reference map, across all species:
CO2; Pyruvate; Acetyl-CoA; Acetate; Oxaloacetate; Glycine; Glyoxylate; Formate; L-Serine; Formaldehyde; Phosphoenolpyruvate; L-Tyrosine; D-Fructose 6-phosphate; Tetrahydrofolate; Glycerone phosphate; D-Glyceraldehyde 3-phosphate; Methanol; 5,10-Methylenetetrahydrofolate; (S)-Malate; Hydroxypyruvate; Glycerone; 3-Phospho-D-glycerate; D-Ribulose 5-phosphate; Methylamine; Acetyl phosphate; D-Xylulose 5-phosphate; CO; D-Glycerate; 2-Oxoadipate; D-Fructose 1,6-bisphosphate; Tyramine; Dimethylamine; Trimethylamine; Sulfoacetaldehyde; 2-Phospho-D-glycerate; Methanofuran; Coenzyme F420; Formylmethanofuran; O-Phospho-L-serine; S-Formylglutathione; N-Methyl-L-glutamate; Reduced coenzyme F420; Trimethylamine N-oxide; 5,6,7,8-Tetrahydromethanopterin; 5-Formyl-5,6,7,8-tetrahydromethanopterin; Methane; 3-Phosphonooxypyruvate; Coenzyme M; 2-(Methylthio)ethanesulfonate; 5,10-Methenyltetrahydromethanopterin; L-Malyl-CoA; 5,10-Methylenetetrahydromethanopterin; 5-Methyl-5,6,7,8-tetrahydromethanopterin; Coenzyme B; 5-Amino-6-(1-D-ribitylamino)uracil; Coenzyme M 7-mercaptoheptanoylthreonine-phosphate heterodisulfide; 3-Sulfopyruvate; D-arabino-Hex-3-ulose 6-phosphate; (2R)-O-Phospho-3-sulfolactate; (2R)-3-Sulfolactate; S-(Hydroxymethyl)glutathione; (R)-(Homo)2-citrate; 2-Oxopimelate; 2-Oxosuberate; 7-Oxoheptanoic acid; 7-Mercaptoheptanoic acid; 7-Mercaptoheptanoylthreonine; (-)-threo-Iso(homo)2-citrate; (R)-(Homo)3-citrate; (-)-threo-Iso(homo)3-citrate; 5-Methyl-H4SPT; Tetrahydrosarcinapterin; Coenzyme F420-3; Coenzyme F420-1; Coenzyme F420-0; 7,8-Didemethyl-8-hydroxy-5-deazariboflavin; (2S)-Lactyl-2-diphospho-5'-guanosine; (2S)-2-Phospholactate; cis-(Homo)2-aconitate; cis-(Homo)3-aconitate; gamma-Glutamyltyramine; (5-Formylfuran-3-yl)methyl phosphate; [5-(Aminomethyl)furan-3-yl]methyl phosphate; [5-(Aminomethyl)furan-3-yl]methyl diphosphate; (4-{4-[2-(gamma-L-Glutamylamino)ethyl]phenoxymethyl}furan-2-yl)methanamine; 5-Amino-5-(4-hydroxybenzyl)-6-(D-ribitylimino)-5,6-dihydrouracil; Dehydro coenzyme F420-0; Enolpyruvoyl-2-diphospho-5'-guanosine

Modules complete in this genome:
- Serine biosynthesis, glycerate-3P => serine (M00020)

Related pathways:
- Glycolysis / Gluconeogenesis; Pentose phosphate pathway; Glycine, serine and threonine metabolism; Lysine biosynthesis; Glyoxylate and dicarboxylate metabolism; Other carbon fixation pathways; Riboflavin metabolism; Folate biosynthesis; Nitrogen metabolism; Sulfur metabolism
